2-dehydro-3-deoxy-D-gluconate degradation in Shigella sonnei Ss046

Class: Carbohydrate acid metabolism. Proteins placed by automatic annotation (unreviewed entries).

Sub-pathway: D-glyceraldehyde 3-phosphate and pyruvate from 2-dehydro-3-deoxy-D-gluconate
Step 2 of 2: 2-dehydro-3-deoxy-phosphogluconate aldolase (EC 4.1.2.14); 2-dehydro-3-deoxy-phosphogluconate/2-dehydro-3-deoxy-6-phosphogalactonate aldolase (EC 4.1.2.55); (4S)-4-hydroxy-2-oxoglutarate aldolase (EC 4.1.3.42). Genes: eda (SSON_1298, Q3Z2K1)
  2-dehydro-3-deoxy-6-phospho-D-gluconate = D-glyceraldehyde 3-phosphate + pyruvate [RHEA:17089]
  (4S)-4-hydroxy-2-oxoglutarate = glyoxylate + pyruvate [RHEA:35639]
